Regulon: F511_36951 targets
Species: Dorcoceras hygrometricum
Database: PlantRegMap
Method: promoter scan with the factor's binding motif, no further support

Genes with the motif in their promoter (248):
F511_31700, F511_04201, F511_22752, F511_03892, F511_41414, F511_40549, F511_12105, F511_42013, F511_00563, F511_22985, F511_06558, F511_40116, F511_34331, F511_12914, F511_42216, F511_18872, F511_16981, F511_39910, F511_42125, F511_27091, F511_42257, F511_28553, F511_16626, F511_45896, F511_01515,
F511_40599, F511_43350, F511_23811, F511_00955, F511_01759, F511_45437, F511_18216, F511_34183, F511_33491, F511_10873, F511_06234, F511_06203, F511_10713, F511_33282, F511_06437, F511_39590, F511_23710, F511_29724, F511_31688, F511_18300, F511_13076, F511_17443, F511_28516, F511_09112, F511_23801,
F511_40411, F511_24584, F511_37908, F511_28552, F511_33579, F511_03188, F511_29678, F511_32589, F511_22500, F511_36400, F511_39508, F511_26240, F511_14207, F511_37926, F511_04755, F511_09608, F511_06926, F511_42585, F511_21378, F511_11769, F511_00981, F511_07961, F511_29056, F511_43937, F511_24196,
F511_03863, F511_26694, F511_14074, F511_38694, F511_41467, F511_26577, F511_20188, F511_16385, F511_30466, F511_36496, F511_07246, F511_22073, F511_09194, F511_03675, F511_28311, F511_34062, F511_37843, F511_23417, F511_35015, F511_12412, F511_32555, F511_05420, F511_12594, F511_42378, F511_38129,
F511_44749, F511_09443, F511_06275, F511_11521, F511_40344, F511_43728, F511_33952, F511_00441, F511_09043, F511_29427, F511_39046, F511_14432, F511_41862, F511_22244, F511_43567, F511_01516, F511_23362, F511_29255, F511_08581, F511_10266, F511_40215, F511_27211, F511_42215, F511_23996, F511_15978,
F511_36934, F511_43716, F511_00889, F511_27202, F511_08272, F511_00024, F511_03127, F511_16719, F511_18667, F511_14408, F511_01025, F511_09967, F511_00075, F511_15036, F511_28069, F511_15220, F511_02138, F511_11694, F511_24042, F511_35001, F511_19759, F511_03033, F511_14942, F511_39228, F511_20194,
F511_25958, F511_12274, F511_14576, F511_04018, F511_05244, F511_22235, F511_31191, F511_42267, F511_04627, F511_38640, F511_30976, F511_27886, F511_45805, F511_21533, F511_00442, F511_14954, F511_18750, F511_31783, F511_16033, F511_47407, F511_06060, F511_29972, F511_13928, F511_26134, F511_26478,
F511_00468, F511_13740, F511_42666, F511_10922, F511_41667, F511_06141, F511_20373, F511_45537, F511_18039, F511_35457, F511_46752, F511_35287, F511_42371, F511_30699, F511_38706, F511_46104, F511_05142, F511_09357, F511_06093, F511_06000, F511_03034, F511_35578, F511_30636, F511_22721, F511_05603,
F511_15738, F511_42753, F511_38933, F511_36431, F511_18354, F511_39897, F511_02348, F511_18024, F511_37188, F511_40181, F511_24172, F511_34601, F511_36440, F511_41519, F511_02838, F511_45862, F511_21999, F511_13177, F511_01926, F511_12673, F511_16032, F511_20226, F511_07950, F511_05293, F511_19598,
F511_15652, F511_02745, F511_23037, F511_12783, F511_12256, F511_31350, F511_20976, F511_20845, F511_05990, F511_36303, F511_19900, F511_22042, F511_41055, F511_31547, F511_20460, F511_21592, F511_06214, F511_19786, F511_28850, F511_08500, F511_29968, F511_46576, F511_07222
